DTTP biosynthesis in Wigglesworthia glossinidia endosymbiont of Glossina morsitans morsitans (Yale colony)

Class: Pyrimidine metabolism. Proteins placed by automatic annotation (unreviewed entries).

Member: thymidylate synthase (EC 2.1.1.45). Genes: thyA (WIGMOR_0450, H6Q4Z7)
  dUMP + (6R)-5,10-methylene-5,6,7,8-tetrahydrofolate = 7,8-dihydrofolate + dTMP [RHEA:12104]
